A KEGG organism pathway
Organism: Streptococcus milleri (Prokaryotes > Bacteria > Bacilli > Streptococcus)
Projected from a reference pathway through KEGG orthologs, so not all of it need apply to this organism.

Reactions:
* Catechol => 2-Hydroxymuconate semialdehyde. Catechol + Oxygen <=> 2-Hydroxymuconate semialdehyde (R00816, EC 1.13.11.2). Catalysed by catechol 2,3-dioxygenase: catE (NCTC11169_01186).
* 2-Hydroxymuconate <=> gamma-Oxalocrotonate (R03966, EC 5.3.2.6). Catalysed by 4-oxalocrotonate tautomerase: xylH (NCTC11169_00871).
* 2-Carboxy-2,5-dihydro-5-oxofuran-2-acetate <=> 2-Oxo-2,3-dihydrofuran-5-acetate. 2-Carboxy-2,5-dihydro-5-oxofuran-2-acetate <=> 2-Oxo-2,3-dihydrofuran-5-acetate + CO2 (R03470, EC 4.1.1.44). Catalysed by 4-carboxymuconolactone decarboxylase: NCTC11169_00777.
* Glutaryl-CoA => Crotonoyl-CoA. Glutaryl-CoA + Electron-transferring flavoprotein <=> Crotonoyl-CoA + Reduced electron-transferring flavoprotein + CO2 (R02488, EC 1.3.8.6). Catalysed by glutaryl-CoA dehydrogenase: NCTC11169_00912.
* (S)-3-Hydroxybutanoyl-CoA => Acetoacetyl-CoA. (S)-3-Hydroxybutanoyl-CoA + NADP+ <=> Acetoacetyl-CoA + NADPH + H+ (R01976, EC 1.1.1.157). Catalysed by 3-hydroxybutyryl-CoA dehydrogenase: fadB2 (NCTC11169_00911).
* Acetoacetyl-CoA => Acetyl-CoA. 2 Acetyl-CoA <=> CoA + Acetoacetyl-CoA (R00238, EC 2.3.1.9). Catalysed by acetyl-CoA C-acetyltransferase: thlA (NCTC11169_00910).
* 3-Sulfocatechol => 2-Hydroxymuconate. 3-Sulfocatechol + Oxygen + H2O <=> 2-Hydroxymuconate + Sulfite (R07795, EC 1.13.11.2). Catalysed by catechol 2,3-dioxygenase: catE.

Name of this pathway: Benzoate degradation - Streptococcus milleri
KEGG pathway smie00362
Class: Metabolism > Xenobiotics biodegradation and metabolism
